Organism: Jatropha curcas. Proteins placed by automatic annotation (unreviewed entries).

Sub-pathway: sucrose from D-fructose 6-phosphate and UDP-alpha-D-glucose
Step 1 of 2: sucrose-phosphate synthase (EC 2.4.1.14). Genes: JCGZ_17020 (A0A067K5G6), JCGZ_14827 (A0A067K639), JCGZ_07140 (A0A067KP34), JCGZ_01103 (A0A067KT05)
  beta-D-fructose 6-phosphate + UDP-alpha-D-glucose = sucrose 6(F)-phosphate + UDP + H(+) [RHEA:22172]
Step 2 of 2: sucrose-phosphate phosphatase (EC 3.1.3.24). Genes: JCGZ_20166 (A0A067JXI0), JCGZ_08717 (A0A067KM34)
  sucrose 6(F)-phosphate + H2O = sucrose + phosphate [RHEA:19289]

Pathway: sucrose biosynthesis (glycan biosynthesis) in Jatropha curcas.
